A KEGG organism pathway
Organism: Streptomyces albireticuli (Prokaryotes > Bacteria > Actinomycetota > Streptomyces)
Derived from the reference map by orthology, which does not show that the pathway is active here.

[Genes]
  mfd (SMD11_4100): transcription-repair coupling factor [K03723; EC 5.6.2.4]
  uvrA (SMD11_0812): ABC transporter [K03701]
  uvrA (SMD11_5080): excinuclease ABC subunit A [K03701]
  uvrB (SMD11_5072): excinuclease ABC subunit B [K03702]
  uvrC (SMD11_5086): excinuclease ABC subunit C [K03703]
  uvrD (SMD11_2361): ATP-dependent DNA helicase [K03657; EC 5.6.2.4]
  uvrD (SMD11_2365): ATP-dependent DNA helicase [K03657; EC 5.6.2.4]
  uvrD (SMD11_2709): ATP-dependent DNA helicase II [K03657; EC 5.6.2.4]
  SMD11_5055: DNA polymerase I [K02335; EC 2.7.7.7]
  SMD11_2076: NAD-dependent DNA ligase LigA [K01972; EC 6.5.1.2]
  SMD11_2827: helicase [K10843; EC 5.6.2.4]

Name of this pathway: Nucleotide excision repair - Streptomyces albireticuli
KEGG pathway salj03420
Class: Genetic Information Processing > Replication and repair
